N(7)-methylguanine-tRNA biosynthesis in Hallella colorans

Class: tRNA modification. Proteins placed by automatic annotation (unreviewed entries).

Member: tRNA (guanine(46)-N(7))-methyltransferase (EC 2.1.1.33). Genes: trmB (C7379_107103, A0A2U0UBV5)
  guanosine(46) in tRNA + S-adenosyl-L-methionine = N(7)-methylguanosine(46) in tRNA + S-adenosyl-L-homocysteine [RHEA:42708]
